Organism: Magnetococcus marinus MC-1. Proteins placed by automatic annotation (unreviewed entries).

Sub-pathway: CTP from UDP
Step 2 of 2: CTP synthase (glutamine hydrolyzing) (EC 6.3.4.2). Genes: pyrG (Mmc1_1557, A0L7X3)
  UTP + L-glutamine + ATP + H2O = CTP + L-glutamate + ADP + phosphate + 2 H(+) [RHEA:26426]
  L-glutamine + H2O = L-glutamate + NH4(+) [RHEA:15889]
  UTP + NH4(+) + ATP = CTP + ADP + phosphate + 2 H(+) [RHEA:16597]

Pathway: CTP biosynthesis via de novo pathway (pyrimidine metabolism) in Magnetococcus marinus MC-1.
